EMBL GEMs Pseudopelagicola gijangensis DSM 100564: Purine and Pyrimidine Biosynthesis
Organism: Pseudopelagicola gijangensis DSM 100564
20 reactions and 19 genes.
The model file names no subsystems; reactions are grouped by the subsystem or pathway that their identifiers have in BiGG, VMH, KEGG or MetaCyc, so a group may be only a fragment of its pathway.

- L-Aspartate + GTP + IMP → N6-(1,2-Dicarboxyethyl)-AMP + GDP + 2 H+ + Phosphate in the cytosol. Adenylosuccinate synthase (EC 6.3.4.4), encoded by WP_073249402.1.
- N6-(1,2-Dicarboxyethyl)-AMP ⇌ AMP + Fumarate in the cytosol. Adenylsuccinate lyase (EC 4.3.2.2), encoded by WP_073249580.1.
- (S)-2-[5-Amino-1-(5-phospho-D-ribosyl)imidazole-4-carboxamido]succinate ⇌ 5-Amino-1-(5-Phospho-D-ribosyl)imidazole-4-carboxamide + Fumarate in the cytosol. Adenylosuccinate lyase (EC 4.3.2.2), encoded by WP_073249580.1.
- 10-Formyltetrahydrofolate + 5-Amino-1-(5-Phospho-D-ribosyl)imidazole-4-carboxamide ⇌ 5-Formamido-1-(5-phospho-D-ribosyl)imidazole-4-carboxamide + 5,6,7,8-Tetrahydrofolate in the cytosol. Phosphoribosylaminoimidazolecarboxamide formyltransferase (EC 2.1.2.3), encoded by WP_073248375.1.
- H2O + IMP ⇌ 5-Formamido-1-(5-phospho-D-ribosyl)imidazole-4-carboxamide in the cytosol. IMP cyclohydrolase (EC 3.5.4.10), encoded by WP_073248375.1.
- 10-Formyltetrahydrofolate + N1-(5-Phospho-D-ribosyl)glycinamide ⇌ N2-Formyl-N1-(5-phospho-D-ribosyl)glycinamide + H+ + 5,6,7,8-Tetrahydrofolate in the cytosol. Phosphoribosylglycinamide formyltransferase (EC 2.1.2.2), encoded by WP_073255453.1.
- ATP + N2-Formyl-N1-(5-phospho-D-ribosyl)glycinamide + L-Glutamine + H2O → ADP + 2-(Formamido)-N1-(5-phospho-D-ribosyl)acetamidine + L-Glutamate + H+ + Phosphate in the cytosol. Phosphoribosylformylglycinamidine synthase (EC 6.3.5.3), encoded by WP_073249756.1.
- ATP + 2-(Formamido)-N1-(5-phospho-D-ribosyl)acetamidine → ADP + 5-amino-1-(5-phospho-D-ribosyl)imidazole + 2 H+ + Phosphate in the cytosol. Phosphoribosylaminoimidazole synthase (EC 6.3.3.1), encoded by WP_073255601.1.
- L-Aspartate + Carbamoyl phosphate → N-Carbamoyl-L-aspartate + H+ + Phosphate in the cytosol. Aspartate carbamoyltransferase (EC 2.1.3.2), encoded by WP_073249951.1.
- (S)-Dihydroorotate + H2O ⇌ N-Carbamoyl-L-aspartate + H+ in the cytosol. Dihydroorotase (EC 3.5.2.3), encoded by WP_073249945.1 or WP_073252624.1.
- ATP + L-Glutamine + H2O + UTP → ADP + CTP + L-Glutamate + 2 H+ + Phosphate in the cytosol. CTP synthase (glutamine) (EC 6.3.4.2), encoded by WP_073249387.1.
- (S)-Dihydroorotate + Menaquinone 8 → Menaquinol 8 + Orotate in the cytosol. Dihydroorotic acid (menaquinone-8), no gene assigned.
- Orotidine 5'-phosphate + Diphosphate ⇌ Orotate + 5-Phospho-alpha-D-ribose 1-diphosphate in the cytosol. Orotate phosphoribosyltransferase (EC 2.4.2.10), encoded by WP_073252622.1.
- L-Glutamine + H2O + 5-Phospho-alpha-D-ribose 1-diphosphate → L-Glutamate + Diphosphate + 5-Phospho-beta-D-ribosylamine in the cytosol. Glutamine phosphoribosyldiphosphate amidotransferase (EC 2.4.2.14), encoded by WP_073252664.1.
- ATP + Glycine + 5-Phospho-beta-D-ribosylamine ⇌ ADP + N1-(5-Phospho-D-ribosyl)glycinamide + H+ + Phosphate in the cytosol. Phosphoribosylglycinamide synthase (EC 6.3.4.13), encoded by WP_073249065.1 or WP_073255601.1.
- H2O + IMP + Nicotinamide adenine dinucleotide → H+ + Nicotinamide adenine dinucleotide - reduced + Xanthosine 5'-phosphate in the cytosol. IMP dehydrogenase (EC 1.1.1.205), encoded by WP_073254723.1.
- ATP + Ammonium + Xanthosine 5'-phosphate → AMP + GMP + 2 H+ + Diphosphate in the cytosol. GMP synthase (EC 6.3.5.2), encoded by WP_073249216.1 or WP_073249362.1.
- ATP + L-Glutamine + H2O + Xanthosine 5'-phosphate → AMP + L-Glutamate + GMP + 2 H+ + Diphosphate in the cytosol. GMP synthase (EC 6.3.5.2), encoded by WP_073249216.1 or WP_073249362.1 or WP_073251134.1.
- H+ + Orotidine 5'-phosphate → CO2 + UMP in the cytosol. Orotidine-5'-phosphate decarboxylase (EC 4.1.1.23), encoded by WP_073253967.1.
- 5-amino-1-(5-phospho-D-ribosyl)imidazole-4-carboxylate + L-Aspartate + ATP → (S)-2-[5-Amino-1-(5-phospho-D-ribosyl)imidazole-4-carboxamido]succinate + ADP + H+ + Phosphate in the cytosol. Phosphoribosylaminoimidazolesuccinocarboxamide synthase (EC 6.3.2.6), encoded by WP_073255855.1.

Genes: WP_073249580.1, WP_073249402.1, WP_073248375.1, WP_073249951.1, WP_073249387.1, WP_073249945.1, WP_073252624.1, WP_073255453.1, WP_073252664.1, WP_073249216.1, WP_073249362.1, WP_073251134.1, WP_073254723.1, WP_073253967.1, WP_073252622.1, WP_073249065.1, WP_073255601.1, WP_073255855.1, WP_073249756.1